Organism: Solanum lycopersicum
Source: MapMan bin assignment (PLAZA 5.0)

Genes assigned to this bin (2):
- LOC101249033 (syntaxin-71)
- Solyc11g069230.3

MapMan bin: Vesicle trafficking > post-Golgi trafficking > target membrane fusion > membrane fusion complexes > Qc-type SNARE components > SYP7-group component
Identifier: 22.3.5.1.4.3
Parent bin: Vesicle trafficking > post-Golgi trafficking > target membrane fusion > membrane fusion complexes > Qc-type SNARE components
